Organism: Cicer arietinum
Source: PlantRegMap
Method: promoter scan with the factor's binding motif, no further support

Genes with the motif in their promoter (232):
AP2, LOC101488329, LOC101488401, LOC101488427, LOC101488519, LOC101488539, LOC101488617, LOC101488987, LOC101489112, LOC101489362, LOC101489412, LOC101489415, LOC101489742, LOC101490155, LOC101490311, LOC101490530, LOC101490712, LOC101490817, LOC101490924, LOC101491311, LOC101491339, LOC101491396, LOC101491433, LOC101491487, LOC101491494,
LOC101491549, LOC101491702, LOC101491933, LOC101492009, LOC101492105, LOC101492475, LOC101492588, LOC101492747, LOC101493236, LOC101493332, LOC101493409, LOC101493484, LOC101493556, LOC101493578, LOC101493619, LOC101493646, LOC101493656, LOC101493701, LOC101493780, LOC101494334, LOC101494565, LOC101494573, LOC101494612, LOC101494623, LOC101494730,
LOC101494988, LOC101495110, LOC101495252, LOC101495379, LOC101495428, LOC101495509, LOC101495675, LOC101495734, LOC101495858, LOC101496372, LOC101496570, LOC101496599, LOC101496636, LOC101496680, LOC101496833, LOC101496885, LOC101497093, LOC101497253, LOC101497316, LOC101497380, LOC101497384, LOC101497432, LOC101497872, LOC101498003, LOC101498097,
LOC101498103, LOC101498146, LOC101498257, LOC101498303, LOC101498342, LOC101498436, LOC101498694, LOC101498698, LOC101498949, LOC101499142, LOC101499296, LOC101499331, LOC101499358, LOC101499374, LOC101499380, LOC101499465, LOC101499482, LOC101499964, LOC101499995, LOC101500012, LOC101500204, LOC101500247, LOC101500408, LOC101500669, LOC101500672,
LOC101500705, LOC101500804, LOC101500810, LOC101500849, LOC101500990, LOC101500999, LOC101501127, LOC101501296, LOC101501385, LOC101501391, LOC101501606, LOC101501734, LOC101501744, LOC101501770, LOC101501941, LOC101502228, LOC101502450, LOC101502544, LOC101502927, LOC101503023, LOC101503143, LOC101503174, LOC101503192, LOC101503352, LOC101503576,
LOC101503774, LOC101504007, LOC101504278, LOC101504346, LOC101504391, LOC101504508, LOC101504618, LOC101504623, LOC101504699, LOC101504918, LOC101504946, LOC101505349, LOC101505673, LOC101505697, LOC101505703, LOC101505715, LOC101506036, LOC101506150, LOC101506193, LOC101506464, LOC101506479, LOC101506728, LOC101507082, LOC101507115, LOC101507186,
LOC101507251, LOC101507293, LOC101507414, LOC101507544, LOC101507568, LOC101507602, LOC101507616, LOC101507704, LOC101507747, LOC101508039, LOC101508215, LOC101508302, LOC101508321, LOC101508352, LOC101508388, LOC101508565, LOC101508591, LOC101508901, LOC101509033, LOC101509200, LOC101509294, LOC101509444, LOC101509670, LOC101509728, LOC101509924,
LOC101510298, LOC101510485, LOC101510576, LOC101510663, LOC101510743, LOC101511011, LOC101511095, LOC101511141, LOC101511571, LOC101511643, LOC101512152, LOC101512181, LOC101512229, LOC101512395, LOC101512602, LOC101512871, LOC101513164, LOC101513220, LOC101513565, LOC101513604, LOC101513991, LOC101514140, LOC101514229, LOC101514402, LOC101514444,
LOC101514506, LOC101514650, LOC101514701, LOC101514771, LOC101514779, LOC101515022, LOC101515089, LOC101515133, LOC101515146, LOC101515203, LOC101515434, LOC101515615, LOC101515722, LOC101515784, LOC105851154, LOC105851160, LOC105851162, LOC105851456, LOC105851527, LOC105851880, LOC105852076, LOC105852123, LOC105852389, LOC105852568, LOC105852569,
LOC105852669, LOC105852797, LOC105852976, LOC105852978, TRNAN-GUU, TRNAY-GUA, UGT73AB1

Regulon: NAC1 targets
Product: NAC transcription factor protein 1
